One subsystem of EMBL GEMs Kosmotoga olearia TBF 19 5 1, a genome-scale metabolic model of Kosmotoga olearia TBF 19 5 1: 3 reactions and 2 genes.
The model file names no subsystems; reactions are grouped by the subsystem or pathway that their identifiers have in BiGG, VMH, KEGG or MetaCyc, so a group may be only a fragment of its pathway.

- Alpha-D-Galactose 1-phosphate + H+ + UTP ⇌ Diphosphate + UDPgalactose in the cytosol. Galactose 1 phosphate uridylyltransferase (EC 2.7.7.64), encoded by WP_015868320.1 or WP_015869245.1.
- H2O + Tryptophanyl-beta-D-glucuronide → D-Glucuronate + H+ + L-Tryptophan in the cytosol. Beta-glucuronidase (tryptophanyl), no gene assigned.
- L-Tryptophan + UDP-D-glucuronate ⇌ UDP + Tryptophanyl-beta-D-glucuronide in the cytosol. Glucuronosyltransferase (tryptophanyl), no gene assigned.

Subsystem: Galactose metabolism